2-deoxy-D-ribose 1-phosphate degradation in Photobacterium galatheae

Class: Carbohydrate degradation. Proteins placed by automatic annotation (unreviewed entries).

Sub-pathway: D-glyceraldehyde 3-phosphate and acetaldehyde from 2-deoxy-alpha-D-ribose 1-phosphate
Step 2 of 2: deoxyribose-phosphate aldolase (EC 4.1.2.4). Genes: deoC (EA58_08935, A0A066RRV4)
  2-deoxy-D-ribose 5-phosphate = D-glyceraldehyde 3-phosphate + acetaldehyde [RHEA:12821]
